EMBL GEMs Actinomyces provencensis SN12: Oxidative Phosphorylation
Organism: Actinomyces provencensis SN12
23 reactions and 23 genes.
The model file names no subsystems; reactions are grouped by the subsystem or pathway that their identifiers have in BiGG, VMH, KEGG or MetaCyc, so a group may be only a fragment of its pathway.

1. Calcium transport via ABC system, EC 3.6.3.8
   ATP [cytosol] + H2O [cytosol] + Calcium [extracellular space] -> ADP [cytosol] + Calcium [cytosol] + H+ [cytosol] + Phosphate [cytosol]
   Genes: WP_078062236.1

2. Glycerol-3-phosphate dehydrogenase (ubiquinone-8)
   Glycerol 3-phosphate + Ubiquinone-8 -> Dihydroxyacetone phosphate + Ubiquinol-8  (cytosol)
   Genes: WP_075888550.1 and WP_075888552.1 and WP_075888554.1

3. Glucose dehydrogenase (ubiquinone-8 as acceptor) (periplasm)
   Ubiquinone-8 [cytosol] + D-Glucose [periplasm] + H2O [periplasm] -> Ubiquinol-8 [cytosol] + D-Gluconate [periplasm] + H+ [periplasm]
   Genes: WP_078062321.1

4. L-Lactate dehydrogenase (ubiquinone), EC 1.1.2.3
   L-Lactate + Ubiquinone-8 -> Pyruvate + Ubiquinol-8  (cytosol)
   Genes: WP_075890936.1 and WP_075890938.1 and WP_078062343.1

5. Pyruvate oxidase
   H2O + Pyruvate + Ubiquinone-8 -> Acetate + CO2 + Ubiquinol-8  (cytosol)
   Genes: WP_075888754.1

6. NADH dehydrogenase (ubiquinone-8 )
   H+ + NADH + Ubiquinone-8 -> NAD+ + Ubiquinol-8  (cytosol)
   Genes: WP_075888423.1 or WP_075889662.1

7. NADPH Quinone Reductase (Ubiquinone-8)
   H+ + NADPH + Ubiquinone-8 -> NADP+ + Ubiquinol-8  (cytosol)
   Genes: WP_075889834.1 or WP_075892044.1

8. NAD transhydrogenase, EC 1.6.1.3
   NAD+ + NADPH -> NADH + NADP+  (cytosol)
   Genes: WP_028701541.1 or (WP_078062404.1 and WP_078062406.1)

9. Nitrite Reductase (NADH), EC 1.7.1.4
   5 H+ + 3 NADH + Nitrite -> 2 H2O + 3 NAD+ + Ammonium  (cytosol)

10. QRr
   H+ + NADPH + Ubiquinone -> NADP+ + Ubiquinol  (cytosol)
   Genes: WP_078062460.1

11. NAD(P) transhydrogenase, EC 1.6.1.1
   NADH [cytosol] + NADP+ [cytosol] + 2 H+ [extracellular space] -> 2 H+ [cytosol] + NAD+ [cytosol] + NADPH [cytosol]
   Genes: WP_078062404.1 and WP_078062406.1

12. NAD(P) transhydrogenase (periplasm), EC 1.6.1.1
   NADH [cytosol] + NADP+ [cytosol] + 2 H+ [periplasm] -> 2 H+ [cytosol] + NAD+ [cytosol] + NADPH [cytosol]
   Genes: WP_078062404.1 and WP_078062406.1

13. Thioredoxin reductase (NADPH), EC 1.8.1.9
   H+ + NADPH + Oxidized thioredoxin -> NADP+ + Reduced thioredoxin  (cytosol)
   Genes: WP_075890286.1 or WP_075891259.1 or WP_075892204.1 or WP_078062414.1 or WP_078062415.1 or (WP_075890286.1 and WP_075892204.1) or (WP_075891259.1 and WP_075892204.1) or (WP_075892204.1 and WP_078062415.1)

14. Trithionate Reductase
   Ubiquinol-8 [cytosol] + Trithionate [extracellular space] -> 4 H+ [cytosol] + Ubiquinone-8 [cytosol] + Sulfite [extracellular space] + Thiosulfate [extracellular space]

15. Glycerol-3-phosphate dehydrogenase (menaquinone-8)
   Glycerol 3-phosphate + Menaquinone 8 -> Dihydroxyacetone phosphate + Menaquinol 8  (cytosol)
   Genes: WP_075888550.1 and WP_075888552.1 and WP_075888554.1

16. Thiosulfate Dehydrogenase menaquinone 8  periplasm
   Menaquinol 8 [cytosol] + 2 H+ [periplasm] + Thiosulfate [periplasm] -> 2 H+ [cytosol] + Menaquinone 8 [cytosol] + Hydrogen sulfide [periplasm] + Sulfite [periplasm]

17. L-Lactate dehydrogenase (menaquinone), EC 1.1.2.3
   L-Lactate + Menaquinone 8 -> Menaquinol 8 + Pyruvate  (cytosol)
   Genes: WP_075890936.1 and WP_075890938.1 and WP_078062343.1

18. Trithionate Reductase
   Menaquinol 8 [cytosol] + Trithionate [periplasm] -> 4 H+ [cytosol] + Menaquinone 8 [cytosol] + Sulfite [periplasm] + Thiosulfate [periplasm]

19. NADH dehydrogenase (menaquinone-8 & 0 protons)
   H+ + Menaquinone 8 + NADH -> Menaquinol 8 + NAD+  (cytosol)
   Genes: WP_075889662.1 or WP_075891009.1

20. NADPH Quinone Reductase (Menaquinone-8)
   H+ + Menaquinone 8 + NADPH -> Menaquinol 8 + NADP+  (cytosol)
   Genes: WP_075891009.1

21. Thiosulfate Dehydrogenase Demethylmenaquinol 8  periplasm
   2-Demethylmenaquinol 8 [cytosol] + 2 H+ [periplasm] + Thiosulfate [periplasm] -> 2-Demethylmenaquinone 8 [cytosol] + 2 H+ [cytosol] + Hydrogen sulfide [periplasm] + Sulfite [periplasm]

22. Glycerol-3-phosphate dehydrogenase (demethylmenaquinone-8), EC 1.1.99.5
   2-Demethylmenaquinone 8 + Glycerol 3-phosphate -> 2-Demethylmenaquinol 8 + Dihydroxyacetone phosphate  (cytosol)
   Genes: WP_075888550.1 and WP_075888552.1 and WP_075888554.1

23. NADH dehydrogenase (demethylmenaquinone-8 & 0 protons)
   2-Demethylmenaquinone 8 + H+ + NADH -> 2-Demethylmenaquinol 8 + NAD+  (cytosol)
   Genes: WP_075889662.1

Genes: WP_078062236.1, WP_075888550.1, WP_075888552.1, WP_075888554.1, WP_078062321.1, WP_075890936.1, WP_075890938.1, WP_078062343.1, WP_075889662.1, WP_075891009.1, WP_075888423.1, WP_075889834.1, WP_075892044.1, WP_028701541.1, WP_078062404.1, WP_078062406.1, WP_075888754.1, WP_078062460.1, WP_075890286.1, WP_075891259.1, WP_075892204.1, WP_078062414.1, WP_078062415.1